A KEGG organism pathway
Organism: Acinetobacter tandoii (Prokaryotes > Bacteria > other Gammaproteobacteria > Acinetobacter)
Projected from a reference pathway through KEGG orthologs, so not all of it need apply to this organism.

[Reaction sequence 1]
1. D-Fructose 6-phosphate => D-Glucosamine 6-phosphate. L-Glutamine + D-Fructose 6-phosphate <=> L-Glutamate + D-Glucosamine 6-phosphate (R00768, EC 2.6.1.16). Catalysed by glutamine---fructose-6-phosphate transaminase (isomerizing): glmS (FM020_15460).
2. D-Glucosamine 6-phosphate <=> alpha-D-Glucosamine 1-phosphate. alpha-D-Glucosamine 1-phosphate <=> D-Glucosamine 6-phosphate (R02060, EC 5.4.2.10). Catalysed by phosphoglucosamine mutase: glmM (FM020_16635).
3. alpha-D-Glucosamine 1-phosphate => N-Acetyl-alpha-D-glucosamine 1-phosphate. Acetyl-CoA + alpha-D-Glucosamine 1-phosphate <=> CoA + N-Acetyl-alpha-D-glucosamine 1-phosphate (R05332, EC 2.3.1.157). Catalysed by bifunctional UDP-N-acetylglucosamine pyrophosphorylase / glucosamine-1-phosphate N-acetyltransferase: glmU (FM020_15455).
4. N-Acetyl-alpha-D-glucosamine 1-phosphate => UDP-N-acetyl-alpha-D-glucosamine. UTP + N-Acetyl-alpha-D-glucosamine 1-phosphate <=> Diphosphate + UDP-N-acetyl-alpha-D-glucosamine (R00416, EC 2.7.7.23). Catalysed by bifunctional UDP-N-acetylglucosamine pyrophosphorylase / glucosamine-1-phosphate N-acetyltransferase: glmU.
5. UDP-N-acetyl-alpha-D-glucosamine => UDP-N-acetyl-3-(1-carboxyvinyl)-D-glucosamine. Phosphoenolpyruvate + UDP-N-acetyl-alpha-D-glucosamine <=> UDP-N-acetyl-3-(1-carboxyvinyl)-D-glucosamine + Orthophosphate (R00660, EC 2.5.1.7). Catalysed by UDP-N-acetylglucosamine 1-carboxyvinyltransferase: murA (FM020_02300).
6. UDP-N-acetyl-3-(1-carboxyvinyl)-D-glucosamine => UDP-N-acetylmuramate. UDP-N-acetylmuramate + NAD+ <=> UDP-N-acetyl-3-(1-carboxyvinyl)-D-glucosamine + NADH + H+ (R03191, EC 1.3.1.98). Catalysed by UDP-N-acetylmuramate dehydrogenase: murB (FM020_07275). Alternatively: UDP-N-acetylmuramate + NADP+ <=> UDP-N-acetyl-3-(1-carboxyvinyl)-D-glucosamine + NADPH + H+ (R03192, EC 1.3.1.98). Catalysed by UDP-N-acetylmuramate dehydrogenase: murB.

[Reaction sequence 2]
1. 1,6-Anhydro-N-acetyl-beta-muramate => N-Acetylmuramic acid 6-phosphate. ATP + 1,6-Anhydro-N-acetyl-beta-muramate + H2O <=> ADP + N-Acetylmuramic acid 6-phosphate (R12755, EC 2.7.1.170). Catalysed by anhydro-N-acetylmuramic acid kinase: FM020_16065.
2. N-Acetylmuramic acid 6-phosphate => N-Acetylmuramate. N-Acetylmuramic acid 6-phosphate + H2O <=> N-Acetylmuramate + Orthophosphate (R11785, EC 3.1.3.105). Catalysed by N-acetyl-D-muramate 6-phosphate phosphatase: FM020_15695.
3. N-Acetylmuramate => N-Acetylmuramic acid alpha-1-phosphate. N-Acetylmuramate + ATP <=> N-Acetylmuramic acid alpha-1-phosphate + ADP (R11024, EC 2.7.1.221). Catalysed by N-acetylmuramate 1-kinase: FM020_09355.
4. N-Acetylmuramic acid alpha-1-phosphate => UDP-N-acetylmuramate. N-Acetylmuramic acid alpha-1-phosphate + UTP <=> UDP-N-acetylmuramate + Diphosphate (R11025, EC 2.7.7.99). Catalysed by N-acetyl-alpha-D-muramate 1-phosphate uridylyltransferase: FM020_09350.

[Reaction sequence 3 (genes listed for only part of it)]
1. alpha-D-Glucose => alpha-D-Glucose 6-phosphate. Reaction R01786 or R02189. No gene is listed for this step.
2. alpha-D-Glucose 6-phosphate <=> D-Glucose 1-phosphate. D-Glucose 1-phosphate <=> alpha-D-Glucose 6-phosphate (R00959, EC 5.4.2.2). Catalysed by phosphomannomutase / phosphoglucomutase: FM020_02600.
3. D-Glucose 1-phosphate <=> UDP-glucose. UTP + D-Glucose 1-phosphate <=> Diphosphate + UDP-glucose (R00289, EC 2.7.7.9). Catalysed by UTP--glucose-1-phosphate uridylyltransferase: galU (FM020_15555).

[Further reactions]
  UDP-glucose => UDP-glucuronate. UDP-glucose + H2O + 2 NAD+ <=> UDP-glucuronate + 2 NADH + 2 H+ (R00286, EC 1.1.1.22). Catalysed by UDPglucose 6-dehydrogenase: FM020_15550.
  D-Mannose 6-phosphate <=> D-Mannose 1-phosphate (R01818, EC 5.4.2.8). Catalysed by phosphomannomutase: FM020_15465; phosphomannomutase / phosphoglucomutase: FM020_02600.
  UDP-glucose <=> UDP-alpha-D-galactose (R00291, EC 5.1.3.2). Catalysed by UDP-glucose 4-epimerase: galE (FM020_07780), galE (FM020_15475).
  N-Acetyl-D-glucosamine => N-Acetyl-alpha-D-glucosamine 1-phosphate. N-Acetyl-D-glucosamine + ATP <=> N-Acetyl-alpha-D-glucosamine 1-phosphate + ADP (R08968, EC 2.7.1.162, 2.7.1.-). Catalysed by N-acetylmuramate 1-kinase: FM020_09355.
  Chitobiose => N-Acetyl-D-glucosamine. Chitobiose + H2O <=> 2 N-Acetyl-D-glucosamine (R00022, EC 3.2.1.52). Catalysed by beta-N-acetylhexosaminidase: nagZ (FM020_13430).
  alpha-D-Glucose 6-phosphate <=> beta-D-Fructose 6-phosphate (R02740, EC 5.3.1.9). Catalysed by glucose-6-phosphate isomerase: FM020_15545.
  alpha-D-Glucose 6-phosphate <=> D-Fructose 6-phosphate (R13199, EC 5.3.1.9). Catalysed by glucose-6-phosphate isomerase: FM020_15545.

[Other genes on the map]
  tviB (FM020_15625): Vi polysaccharide biosynthesis UDP-N-acetylglucosamine C-6 dehydrogenase TviB [K02474; EC 1.1.1.136, 1.1.1.-]
  FM020_15590: acylneuraminate cytidylyltransferase family protein [K18431; EC 2.7.7.82]

Name of this pathway: Amino sugar and nucleotide sugar metabolism - Acinetobacter tandoii
KEGG pathway atn00520
Class: Metabolism > Glycan biosynthesis and metabolism

[Modules complete in this genome]
  UDP-GlcNAc biosynthesis, prokaryotes, Fru-6P => UDP-GlcNAc (M00909)
  UDP-MurNAc biosynthesis, Fru-6P => UDP-MurNAc (M00995)
  UDP-MurNAc biosynthesis, anhMurNAc => UDP-MurNAc (M00996)
